Phosphatidylinositol signaling system in Saccharomyces cerevisiae S288C (part 2 of 4)
Subsystem of ecModel (Yeast-Species-GEMs, ec_Saccharomyces_cerevisiae_GEM), a genome-scale metabolic model of Saccharomyces cerevisiae S288C. It holds 448 reactions and 22 genes.

reaction | equation | compartment | EC | gene rule | PMID
r_2841No1: phosphatidylinositol 4-kinase (1-16:1, 2-18:1), Golgi membrane (No1) | ATP [Golgi membrane] + 1-phosphatidyl-1D-myo-inositol (1-16:1, 2-18:1) [Golgi membrane] + 0.00010028 prot_P39104 [cytoplasm] + 0.00010028 prot_Q06389 [cytoplasm] → H+ [Golgi membrane] + ADP [Golgi membrane] + 1-phosphatidyl-1D-myo-inositol 4-phosphate (1-16:1, 2-18:1) [Golgi membrane] | several | - | FRQ1 and PIK1 | -
r_3173No1: PI 4-P phosphatase (1-16:1, 2-18:1), Golgi membrane (No1) | H2O [Golgi membrane] + 1-phosphatidyl-1D-myo-inositol 4-phosphate (1-16:1, 2-18:1) [Golgi membrane] + 3.3347e-07 prot_P32368 [cytoplasm] → phosphate [Golgi membrane] + 1-phosphatidyl-1D-myo-inositol (1-16:1, 2-18:1) [Golgi membrane] | several | - | SAC1 | -
r_3142No1: PI 3-P phosphatase (1-18:0, 2-18:1), Golgi membrane (No1) | H2O [Golgi membrane] + 1-phosphatidyl-1D-myo-inositol 3-phosphate (1-18:0, 2-18:1) [Golgi membrane] + 3.3347e-07 prot_P32368 [cytoplasm] → phosphate [Golgi membrane] + 1-phosphatidyl-1D-myo-inositol (1-18:0, 2-18:1) [Golgi membrane] | several | - | SAC1 | -
r_2842No1: phosphatidylinositol 4-kinase (1-18:0, 2-18:1), Golgi membrane (No1) | ATP [Golgi membrane] + 1-phosphatidyl-1D-myo-inositol (1-18:0, 2-18:1) [Golgi membrane] + 0.00010028 prot_P39104 [cytoplasm] + 0.00010028 prot_Q06389 [cytoplasm] → H+ [Golgi membrane] + ADP [Golgi membrane] + 1-phosphatidyl-1D-myo-inositol 4-phosphate (1-18:0, 2-18:1) [Golgi membrane] | several | - | FRQ1 and PIK1 | -
r_3174No1: PI 4-P phosphatase (1-18:0, 2-18:1), Golgi membrane (No1) | H2O [Golgi membrane] + 1-phosphatidyl-1D-myo-inositol 4-phosphate (1-18:0, 2-18:1) [Golgi membrane] + 3.3347e-07 prot_P32368 [cytoplasm] → phosphate [Golgi membrane] + 1-phosphatidyl-1D-myo-inositol (1-18:0, 2-18:1) [Golgi membrane] | several | - | SAC1 | -
r_3143No1: PI 3-P phosphatase (1-18:1, 2-18:1), Golgi membrane (No1) | H2O [Golgi membrane] + 1-phosphatidyl-1D-myo-inositol 3-phosphate (1-18:1, 2-18:1) [Golgi membrane] + 3.3347e-07 prot_P32368 [cytoplasm] → phosphate [Golgi membrane] + 1-phosphatidyl-1D-myo-inositol (1-18:1, 2-18:1) [Golgi membrane] | several | - | SAC1 | -
r_2843No1: phosphatidylinositol 4-kinase (1-18:1, 2-18:1), Golgi membrane (No1) | ATP [Golgi membrane] + 1-phosphatidyl-1D-myo-inositol (1-18:1, 2-18:1) [Golgi membrane] + 0.00010028 prot_P39104 [cytoplasm] + 0.00010028 prot_Q06389 [cytoplasm] → H+ [Golgi membrane] + ADP [Golgi membrane] + 1-phosphatidyl-1D-myo-inositol 4-phosphate (1-18:1, 2-18:1) [Golgi membrane] | several | - | FRQ1 and PIK1 | -
r_3175No1: PI 4-P phosphatase (1-18:1, 2-18:1), Golgi membrane (No1) | H2O [Golgi membrane] + 1-phosphatidyl-1D-myo-inositol 4-phosphate (1-18:1, 2-18:1) [Golgi membrane] + 3.3347e-07 prot_P32368 [cytoplasm] → phosphate [Golgi membrane] + 1-phosphatidyl-1D-myo-inositol (1-18:1, 2-18:1) [Golgi membrane] | several | - | SAC1 | -
arm_r_3176: PI 3,5-P2 phosphatase (1-16:0, 2-16:1), cell envelope (arm) | H2O + 1-phosphatidyl-1D-myo-inositol 3,5-bisphosphate (1-16:0, 2-16:1) → pmet_r_3176 | cell envelope | - | INP51 or INP52 or INP53 | -
r_3176No1: PI 3,5-P2 phosphatase (1-16:0, 2-16:1), cell envelope (No1) | 2.5253e-05 prot_P40559 [cytoplasm] + pmet_r_3176 [cell envelope] → 1-phosphatidyl-1D-myo-inositol 3-phosphate (1-16:0, 2-16:1) [cell envelope] + phosphate [cell envelope] | several | - | INP51 | -
arm_r_3112: PI 3-P phosphatase (1-16:0, 2-16:1), cell envelope (arm) | H2O + 1-phosphatidyl-1D-myo-inositol 3-phosphate (1-16:0, 2-16:1) → pmet_r_3112 | cell envelope | - | INP51 or INP52 or INP53 | -
r_3112No1: PI 3-P phosphatase (1-16:0, 2-16:1), cell envelope (No1) | pmet_r_3112 [cell envelope] + 2.5253e-05 prot_P40559 [cytoplasm] → 1-phosphatidyl-1D-myo-inositol (1-16:0, 2-16:1) [cell envelope] + phosphate [cell envelope] | several | - | INP51 | -
arm_r_2820: phosphatidylinositol 4-kinase (1-16:0, 2-16:1), cell envelope (arm) | ATP + 1-phosphatidyl-1D-myo-inositol (1-16:0, 2-16:1) → pmet_r_2820 | cell envelope | - | LSB6 or STT4 | -
r_2820No1: phosphatidylinositol 4-kinase (1-16:0, 2-16:1), cell envelope (No1) | pmet_r_2820 [cell envelope] + 0.00010028 prot_P42951 [cytoplasm] → H+ [cell envelope] + ADP [cell envelope] + 1-phosphatidyl-1D-myo-inositol 4-phosphate (1-16:0, 2-16:1) [cell envelope] | several | - | LSB6 | -
r_2868No1: PI 4-P 5-kinase (1-16:0, 2-16:1), cell envelope (No1) | ATP [cell envelope] + 1-phosphatidyl-1D-myo-inositol 4-phosphate (1-16:0, 2-16:1) [cell envelope] + 0.00015525 prot_P38994 [cytoplasm] → H+ [cell envelope] + ADP [cell envelope] + 1-phosphatidyl-1D-myo-inositol 4,5-bisphosphate (1-16:0, 2-16:1) [cell envelope] | several | - | MSS4 | -
arm_r_3192: PI 4,5-P2 phosphatase (1-16:0, 2-16:1), cell envelope (arm) | 1-phosphatidyl-1D-myo-inositol 4,5-bisphosphate (1-16:0, 2-16:1) + H2O → pmet_r_3192 | cell envelope | - | INP51 or INP52 or INP53 | -
r_3192No1: PI 4,5-P2 phosphatase (1-16:0, 2-16:1), cell envelope (No1) | 2.5253e-05 prot_P40559 [cytoplasm] + pmet_r_3192 [cell envelope] → 1-phosphatidyl-1D-myo-inositol 4-phosphate (1-16:0, 2-16:1) [cell envelope] + phosphate [cell envelope] | several | - | INP51 | -
arm_r_3144: PI 4-P phosphatase (1-16:0, 2-16:1), cell envelope (arm) | 1-phosphatidyl-1D-myo-inositol 4-phosphate (1-16:0, 2-16:1) + H2O → pmet_r_3144 | cell envelope | - | INP51 or INP52 or INP53 | -
r_3144No1: PI 4-P phosphatase (1-16:0, 2-16:1), cell envelope (No1) | 2.5253e-05 prot_P40559 [cytoplasm] + pmet_r_3144 [cell envelope] → 1-phosphatidyl-1D-myo-inositol (1-16:0, 2-16:1) [cell envelope] + phosphate [cell envelope] | several | - | INP51 | -
r_3144No2: PI 4-P phosphatase (1-16:0, 2-16:1), cell envelope (No2) | 2.5253e-05 prot_P50942 [cytoplasm] + pmet_r_3144 [cell envelope] → 1-phosphatidyl-1D-myo-inositol (1-16:0, 2-16:1) [cell envelope] + phosphate [cell envelope] | several | - | INP52 | -
r_3144No3: PI 4-P phosphatase (1-16:0, 2-16:1), cell envelope (No3) | 2.5253e-05 prot_Q12271 [cytoplasm] + pmet_r_3144 [cell envelope] → 1-phosphatidyl-1D-myo-inositol (1-16:0, 2-16:1) [cell envelope] + phosphate [cell envelope] | several | - | INP53 | -
r_3192No2: PI 4,5-P2 phosphatase (1-16:0, 2-16:1), cell envelope (No2) | 2.5253e-05 prot_P50942 [cytoplasm] + pmet_r_3192 [cell envelope] → 1-phosphatidyl-1D-myo-inositol 4-phosphate (1-16:0, 2-16:1) [cell envelope] + phosphate [cell envelope] | several | - | INP52 | -
r_3192No3: PI 4,5-P2 phosphatase (1-16:0, 2-16:1), cell envelope (No3) | 2.5253e-05 prot_Q12271 [cytoplasm] + pmet_r_3192 [cell envelope] → 1-phosphatidyl-1D-myo-inositol 4-phosphate (1-16:0, 2-16:1) [cell envelope] + phosphate [cell envelope] | several | - | INP53 | -
r_2820No2: phosphatidylinositol 4-kinase (1-16:0, 2-16:1), cell envelope (No2) | pmet_r_2820 [cell envelope] + 0.00010028 prot_P37297 [cytoplasm] → H+ [cell envelope] + ADP [cell envelope] + 1-phosphatidyl-1D-myo-inositol 4-phosphate (1-16:0, 2-16:1) [cell envelope] | several | - | STT4 | -
r_3112No2: PI 3-P phosphatase (1-16:0, 2-16:1), cell envelope (No2) | pmet_r_3112 [cell envelope] + 2.5253e-05 prot_P50942 [cytoplasm] → 1-phosphatidyl-1D-myo-inositol (1-16:0, 2-16:1) [cell envelope] + phosphate [cell envelope] | several | - | INP52 | -
r_3112No3: PI 3-P phosphatase (1-16:0, 2-16:1), cell envelope (No3) | pmet_r_3112 [cell envelope] + 2.5253e-05 prot_Q12271 [cytoplasm] → 1-phosphatidyl-1D-myo-inositol (1-16:0, 2-16:1) [cell envelope] + phosphate [cell envelope] | several | - | INP53 | -
r_3176No2: PI 3,5-P2 phosphatase (1-16:0, 2-16:1), cell envelope (No2) | 2.5253e-05 prot_P50942 [cytoplasm] + pmet_r_3176 [cell envelope] → 1-phosphatidyl-1D-myo-inositol 3-phosphate (1-16:0, 2-16:1) [cell envelope] + phosphate [cell envelope] | several | - | INP52 | -
r_3176No3: PI 3,5-P2 phosphatase (1-16:0, 2-16:1), cell envelope (No3) | 2.5253e-05 prot_Q12271 [cytoplasm] + pmet_r_3176 [cell envelope] → 1-phosphatidyl-1D-myo-inositol 3-phosphate (1-16:0, 2-16:1) [cell envelope] + phosphate [cell envelope] | several | - | INP53 | -
arm_r_3177: PI 3,5-P2 phosphatase (1-16:1, 2-16:1), cell envelope (arm) | H2O + 1-phosphatidyl-1D-myo-inositol 3,5-bisphosphate (1-16:1, 2-16:1) → pmet_r_3177 | cell envelope | - | INP51 or INP52 or INP53 | -
r_3177No1: PI 3,5-P2 phosphatase (1-16:1, 2-16:1), cell envelope (No1) | 2.5253e-05 prot_P40559 [cytoplasm] + pmet_r_3177 [cell envelope] → phosphate [cell envelope] + 1-phosphatidyl-1D-myo-inositol 3-phosphate (1-16:1, 2-16:1) [cell envelope] | several | - | INP51 | -
arm_r_3113: PI 3-P phosphatase (1-16:1, 2-16:1), cell envelope (arm) | H2O + 1-phosphatidyl-1D-myo-inositol 3-phosphate (1-16:1, 2-16:1) → pmet_r_3113 | cell envelope | - | INP51 or INP52 or INP53 | -
r_3113No1: PI 3-P phosphatase (1-16:1, 2-16:1), cell envelope (No1) | 2.5253e-05 prot_P40559 [cytoplasm] + pmet_r_3113 [cell envelope] → 1-phosphatidyl-1D-myo-inositol (1-16:1, 2-16:1) [cell envelope] + phosphate [cell envelope] | several | - | INP51 | -
arm_r_2821: phosphatidylinositol 4-kinase (1-16:1, 2-16:1), cell envelope (arm) | ATP + 1-phosphatidyl-1D-myo-inositol (1-16:1, 2-16:1) → pmet_r_2821 | cell envelope | - | LSB6 or STT4 | -
r_2821No1: phosphatidylinositol 4-kinase (1-16:1, 2-16:1), cell envelope (No1) | 0.00010028 prot_P42951 [cytoplasm] + pmet_r_2821 [cell envelope] → H+ [cell envelope] + ADP [cell envelope] + 1-phosphatidyl-1D-myo-inositol 4-phosphate (1-16:1, 2-16:1) [cell envelope] | several | - | LSB6 | -
r_2869No1: PI 4-P 5-kinase (1-16:1, 2-16:1), cell envelope (No1) | ATP [cell envelope] + 1-phosphatidyl-1D-myo-inositol 4-phosphate (1-16:1, 2-16:1) [cell envelope] + 0.00015525 prot_P38994 [cytoplasm] → H+ [cell envelope] + ADP [cell envelope] + 1-phosphatidyl-1D-myo-inositol 4,5-bisphosphate (1-16:1, 2-16:1) [cell envelope] | several | - | MSS4 | -
arm_r_3193: PI 4,5-P2 phosphatase (1-16:1, 2-16:1), cell envelope (arm) | 1-phosphatidyl-1D-myo-inositol 4,5-bisphosphate (1-16:1, 2-16:1) + H2O → pmet_r_3193 | cell envelope | - | INP51 or INP52 or INP53 | -
r_3193No1: PI 4,5-P2 phosphatase (1-16:1, 2-16:1), cell envelope (No1) | 2.5253e-05 prot_P40559 [cytoplasm] + pmet_r_3193 [cell envelope] → 1-phosphatidyl-1D-myo-inositol 4-phosphate (1-16:1, 2-16:1) [cell envelope] + phosphate [cell envelope] | several | - | INP51 | -
arm_r_3145: PI 4-P phosphatase (1-16:1, 2-16:1), cell envelope (arm) | 1-phosphatidyl-1D-myo-inositol 4-phosphate (1-16:1, 2-16:1) + H2O → pmet_r_3145 | cell envelope | - | INP51 or INP52 or INP53 | -
r_3145No1: PI 4-P phosphatase (1-16:1, 2-16:1), cell envelope (No1) | 2.5253e-05 prot_P40559 [cytoplasm] + pmet_r_3145 [cell envelope] → 1-phosphatidyl-1D-myo-inositol (1-16:1, 2-16:1) [cell envelope] + phosphate [cell envelope] | several | - | INP51 | -
r_3145No2: PI 4-P phosphatase (1-16:1, 2-16:1), cell envelope (No2) | 2.5253e-05 prot_P50942 [cytoplasm] + pmet_r_3145 [cell envelope] → 1-phosphatidyl-1D-myo-inositol (1-16:1, 2-16:1) [cell envelope] + phosphate [cell envelope] | several | - | INP52 | -
r_3145No3: PI 4-P phosphatase (1-16:1, 2-16:1), cell envelope (No3) | 2.5253e-05 prot_Q12271 [cytoplasm] + pmet_r_3145 [cell envelope] → 1-phosphatidyl-1D-myo-inositol (1-16:1, 2-16:1) [cell envelope] + phosphate [cell envelope] | several | - | INP53 | -
r_3193No2: PI 4,5-P2 phosphatase (1-16:1, 2-16:1), cell envelope (No2) | 2.5253e-05 prot_P50942 [cytoplasm] + pmet_r_3193 [cell envelope] → 1-phosphatidyl-1D-myo-inositol 4-phosphate (1-16:1, 2-16:1) [cell envelope] + phosphate [cell envelope] | several | - | INP52 | -
r_3193No3: PI 4,5-P2 phosphatase (1-16:1, 2-16:1), cell envelope (No3) | 2.5253e-05 prot_Q12271 [cytoplasm] + pmet_r_3193 [cell envelope] → 1-phosphatidyl-1D-myo-inositol 4-phosphate (1-16:1, 2-16:1) [cell envelope] + phosphate [cell envelope] | several | - | INP53 | -
r_2821No2: phosphatidylinositol 4-kinase (1-16:1, 2-16:1), cell envelope (No2) | 0.00010028 prot_P37297 [cytoplasm] + pmet_r_2821 [cell envelope] → H+ [cell envelope] + ADP [cell envelope] + 1-phosphatidyl-1D-myo-inositol 4-phosphate (1-16:1, 2-16:1) [cell envelope] | several | - | STT4 | -
r_3113No2: PI 3-P phosphatase (1-16:1, 2-16:1), cell envelope (No2) | 2.5253e-05 prot_P50942 [cytoplasm] + pmet_r_3113 [cell envelope] → 1-phosphatidyl-1D-myo-inositol (1-16:1, 2-16:1) [cell envelope] + phosphate [cell envelope] | several | - | INP52 | -
r_3113No3: PI 3-P phosphatase (1-16:1, 2-16:1), cell envelope (No3) | 2.5253e-05 prot_Q12271 [cytoplasm] + pmet_r_3113 [cell envelope] → 1-phosphatidyl-1D-myo-inositol (1-16:1, 2-16:1) [cell envelope] + phosphate [cell envelope] | several | - | INP53 | -
r_3177No2: PI 3,5-P2 phosphatase (1-16:1, 2-16:1), cell envelope (No2) | 2.5253e-05 prot_P50942 [cytoplasm] + pmet_r_3177 [cell envelope] → phosphate [cell envelope] + 1-phosphatidyl-1D-myo-inositol 3-phosphate (1-16:1, 2-16:1) [cell envelope] | several | - | INP52 | -
r_3177No3: PI 3,5-P2 phosphatase (1-16:1, 2-16:1), cell envelope (No3) | 2.5253e-05 prot_Q12271 [cytoplasm] + pmet_r_3177 [cell envelope] → phosphate [cell envelope] + 1-phosphatidyl-1D-myo-inositol 3-phosphate (1-16:1, 2-16:1) [cell envelope] | several | - | INP53 | -
arm_r_3178: PI 3,5-P2 phosphatase (1-18:0, 2-16:1), cell envelope (arm) | H2O + 1-phosphatidyl-1D-myo-inositol 3,5-bisphosphate (1-18:0, 2-16:1) → pmet_r_3178 | cell envelope | - | INP51 or INP52 or INP53 | -
r_3178No1: PI 3,5-P2 phosphatase (1-18:0, 2-16:1), cell envelope (No1) | 2.5253e-05 prot_P40559 [cytoplasm] + pmet_r_3178 [cell envelope] → phosphate [cell envelope] + 1-phosphatidyl-1D-myo-inositol 3-phosphate (1-18:0, 2-16:1) [cell envelope] | several | - | INP51 | -
arm_r_3114: PI 3-P phosphatase (1-18:0, 2-16:1), cell envelope (arm) | H2O + 1-phosphatidyl-1D-myo-inositol 3-phosphate (1-18:0, 2-16:1) → pmet_r_3114 | cell envelope | - | INP51 or INP52 or INP53 | -
r_3114No1: PI 3-P phosphatase (1-18:0, 2-16:1), cell envelope (No1) | 2.5253e-05 prot_P40559 [cytoplasm] + pmet_r_3114 [cell envelope] → 1-phosphatidyl-1D-myo-inositol (1-18:0, 2-16:1) [cell envelope] + phosphate [cell envelope] | several | - | INP51 | -
arm_r_2822: phosphatidylinositol 4-kinase (1-18:0, 2-16:1), cell envelope (arm) | ATP + 1-phosphatidyl-1D-myo-inositol (1-18:0, 2-16:1) → pmet_r_2822 | cell envelope | - | LSB6 or STT4 | -
r_2822No1: phosphatidylinositol 4-kinase (1-18:0, 2-16:1), cell envelope (No1) | 0.00010028 prot_P42951 [cytoplasm] + pmet_r_2822 [cell envelope] → H+ [cell envelope] + ADP [cell envelope] + 1-phosphatidyl-1D-myo-inositol 4-phosphate (1-18:0, 2-16:1) [cell envelope] | several | - | LSB6 | -
r_2870No1: PI 4-P 5-kinase (1-18:0, 2-16:1), cell envelope (No1) | ATP [cell envelope] + 1-phosphatidyl-1D-myo-inositol 4-phosphate (1-18:0, 2-16:1) [cell envelope] + 0.00015525 prot_P38994 [cytoplasm] → H+ [cell envelope] + ADP [cell envelope] + 1-phosphatidyl-1D-myo-inositol 4,5-bisphosphate (1-18:0, 2-16:1) [cell envelope] | several | - | MSS4 | -
arm_r_3194: PI 4,5-P2 phosphatase (1-18:0, 2-16:1), cell envelope (arm) | 1-phosphatidyl-1D-myo-inositol 4,5-bisphosphate (1-18:0, 2-16:1) + H2O → pmet_r_3194 | cell envelope | - | INP51 or INP52 or INP53 | -
r_3194No1: PI 4,5-P2 phosphatase (1-18:0, 2-16:1), cell envelope (No1) | 2.5253e-05 prot_P40559 [cytoplasm] + pmet_r_3194 [cell envelope] → 1-phosphatidyl-1D-myo-inositol 4-phosphate (1-18:0, 2-16:1) [cell envelope] + phosphate [cell envelope] | several | - | INP51 | -
arm_r_3146: PI 4-P phosphatase (1-18:0, 2-16:1), cell envelope (arm) | 1-phosphatidyl-1D-myo-inositol 4-phosphate (1-18:0, 2-16:1) + H2O → pmet_r_3146 | cell envelope | - | INP51 or INP52 or INP53 | -
r_3146No1: PI 4-P phosphatase (1-18:0, 2-16:1), cell envelope (No1) | 2.5253e-05 prot_P40559 [cytoplasm] + pmet_r_3146 [cell envelope] → 1-phosphatidyl-1D-myo-inositol (1-18:0, 2-16:1) [cell envelope] + phosphate [cell envelope] | several | - | INP51 | -
r_3146No2: PI 4-P phosphatase (1-18:0, 2-16:1), cell envelope (No2) | 2.5253e-05 prot_P50942 [cytoplasm] + pmet_r_3146 [cell envelope] → 1-phosphatidyl-1D-myo-inositol (1-18:0, 2-16:1) [cell envelope] + phosphate [cell envelope] | several | - | INP52 | -
r_3146No3: PI 4-P phosphatase (1-18:0, 2-16:1), cell envelope (No3) | 2.5253e-05 prot_Q12271 [cytoplasm] + pmet_r_3146 [cell envelope] → 1-phosphatidyl-1D-myo-inositol (1-18:0, 2-16:1) [cell envelope] + phosphate [cell envelope] | several | - | INP53 | -
r_3194No2: PI 4,5-P2 phosphatase (1-18:0, 2-16:1), cell envelope (No2) | 2.5253e-05 prot_P50942 [cytoplasm] + pmet_r_3194 [cell envelope] → 1-phosphatidyl-1D-myo-inositol 4-phosphate (1-18:0, 2-16:1) [cell envelope] + phosphate [cell envelope] | several | - | INP52 | -
r_3194No3: PI 4,5-P2 phosphatase (1-18:0, 2-16:1), cell envelope (No3) | 2.5253e-05 prot_Q12271 [cytoplasm] + pmet_r_3194 [cell envelope] → 1-phosphatidyl-1D-myo-inositol 4-phosphate (1-18:0, 2-16:1) [cell envelope] + phosphate [cell envelope] | several | - | INP53 | -
r_2822No2: phosphatidylinositol 4-kinase (1-18:0, 2-16:1), cell envelope (No2) | 0.00010028 prot_P37297 [cytoplasm] + pmet_r_2822 [cell envelope] → H+ [cell envelope] + ADP [cell envelope] + 1-phosphatidyl-1D-myo-inositol 4-phosphate (1-18:0, 2-16:1) [cell envelope] | several | - | STT4 | -
r_3114No2: PI 3-P phosphatase (1-18:0, 2-16:1), cell envelope (No2) | 2.5253e-05 prot_P50942 [cytoplasm] + pmet_r_3114 [cell envelope] → 1-phosphatidyl-1D-myo-inositol (1-18:0, 2-16:1) [cell envelope] + phosphate [cell envelope] | several | - | INP52 | -
r_3114No3: PI 3-P phosphatase (1-18:0, 2-16:1), cell envelope (No3) | 2.5253e-05 prot_Q12271 [cytoplasm] + pmet_r_3114 [cell envelope] → 1-phosphatidyl-1D-myo-inositol (1-18:0, 2-16:1) [cell envelope] + phosphate [cell envelope] | several | - | INP53 | -
r_3178No2: PI 3,5-P2 phosphatase (1-18:0, 2-16:1), cell envelope (No2) | 2.5253e-05 prot_P50942 [cytoplasm] + pmet_r_3178 [cell envelope] → phosphate [cell envelope] + 1-phosphatidyl-1D-myo-inositol 3-phosphate (1-18:0, 2-16:1) [cell envelope] | several | - | INP52 | -
r_3178No3: PI 3,5-P2 phosphatase (1-18:0, 2-16:1), cell envelope (No3) | 2.5253e-05 prot_Q12271 [cytoplasm] + pmet_r_3178 [cell envelope] → phosphate [cell envelope] + 1-phosphatidyl-1D-myo-inositol 3-phosphate (1-18:0, 2-16:1) [cell envelope] | several | - | INP53 | -
arm_r_3179: PI 3,5-P2 phosphatase (1-18:1, 2-16:1), cell envelope (arm) | H2O + 1-phosphatidyl-1D-myo-inositol 3,5-bisphosphate (1-18:1, 2-16:1) → pmet_r_3179 | cell envelope | - | INP51 or INP52 or INP53 | -
r_3179No1: PI 3,5-P2 phosphatase (1-18:1, 2-16:1), cell envelope (No1) | 2.5253e-05 prot_P40559 [cytoplasm] + pmet_r_3179 [cell envelope] → phosphate [cell envelope] + 1-phosphatidyl-1D-myo-inositol 3-phosphate (1-18:1, 2-16:1) [cell envelope] | several | - | INP51 | -
arm_r_3115: PI 3-P phosphatase (1-18:1, 2-16:1), cell envelope (arm) | H2O + 1-phosphatidyl-1D-myo-inositol 3-phosphate (1-18:1, 2-16:1) → pmet_r_3115 | cell envelope | - | INP51 or INP52 or INP53 | -
r_3115No1: PI 3-P phosphatase (1-18:1, 2-16:1), cell envelope (No1) | 2.5253e-05 prot_P40559 [cytoplasm] + pmet_r_3115 [cell envelope] → 1-phosphatidyl-1D-myo-inositol (1-18:1, 2-16:1) [cell envelope] + phosphate [cell envelope] | several | - | INP51 | -
arm_r_2823: phosphatidylinositol 4-kinase (1-18:1, 2-16:1), cell envelope (arm) | ATP + 1-phosphatidyl-1D-myo-inositol (1-18:1, 2-16:1) → pmet_r_2823 | cell envelope | - | LSB6 or STT4 | -
r_2823No1: phosphatidylinositol 4-kinase (1-18:1, 2-16:1), cell envelope (No1) | 0.00010028 prot_P42951 [cytoplasm] + pmet_r_2823 [cell envelope] → H+ [cell envelope] + ADP [cell envelope] + 1-phosphatidyl-1D-myo-inositol 4-phosphate (1-18:1, 2-16:1) [cell envelope] | several | - | LSB6 | -
r_2871No1: PI 4-P 5-kinase (1-18:1, 2-16:1), cell envelope (No1) | ATP [cell envelope] + 1-phosphatidyl-1D-myo-inositol 4-phosphate (1-18:1, 2-16:1) [cell envelope] + 0.00015525 prot_P38994 [cytoplasm] → H+ [cell envelope] + ADP [cell envelope] + 1-phosphatidyl-1D-myo-inositol 4,5-bisphosphate (1-18:1, 2-16:1) [cell envelope] | several | - | MSS4 | -
arm_r_3195: PI 4,5-P2 phosphatase (1-18:1, 2-16:1), cell envelope (arm) | 1-phosphatidyl-1D-myo-inositol 4,5-bisphosphate (1-18:1, 2-16:1) + H2O → pmet_r_3195 | cell envelope | - | INP51 or INP52 or INP53 | -
r_3195No1: PI 4,5-P2 phosphatase (1-18:1, 2-16:1), cell envelope (No1) | 2.5253e-05 prot_P40559 [cytoplasm] + pmet_r_3195 [cell envelope] → 1-phosphatidyl-1D-myo-inositol 4-phosphate (1-18:1, 2-16:1) [cell envelope] + phosphate [cell envelope] | several | - | INP51 | -
arm_r_3147: PI 4-P phosphatase (1-18:1, 2-16:1), cell envelope (arm) | 1-phosphatidyl-1D-myo-inositol 4-phosphate (1-18:1, 2-16:1) + H2O → pmet_r_3147 | cell envelope | - | INP51 or INP52 or INP53 | -
r_3147No1: PI 4-P phosphatase (1-18:1, 2-16:1), cell envelope (No1) | 2.5253e-05 prot_P40559 [cytoplasm] + pmet_r_3147 [cell envelope] → 1-phosphatidyl-1D-myo-inositol (1-18:1, 2-16:1) [cell envelope] + phosphate [cell envelope] | several | - | INP51 | -
r_3147No2: PI 4-P phosphatase (1-18:1, 2-16:1), cell envelope (No2) | 2.5253e-05 prot_P50942 [cytoplasm] + pmet_r_3147 [cell envelope] → 1-phosphatidyl-1D-myo-inositol (1-18:1, 2-16:1) [cell envelope] + phosphate [cell envelope] | several | - | INP52 | -
r_3147No3: PI 4-P phosphatase (1-18:1, 2-16:1), cell envelope (No3) | 2.5253e-05 prot_Q12271 [cytoplasm] + pmet_r_3147 [cell envelope] → 1-phosphatidyl-1D-myo-inositol (1-18:1, 2-16:1) [cell envelope] + phosphate [cell envelope] | several | - | INP53 | -
r_3195No2: PI 4,5-P2 phosphatase (1-18:1, 2-16:1), cell envelope (No2) | 2.5253e-05 prot_P50942 [cytoplasm] + pmet_r_3195 [cell envelope] → 1-phosphatidyl-1D-myo-inositol 4-phosphate (1-18:1, 2-16:1) [cell envelope] + phosphate [cell envelope] | several | - | INP52 | -
r_3195No3: PI 4,5-P2 phosphatase (1-18:1, 2-16:1), cell envelope (No3) | 2.5253e-05 prot_Q12271 [cytoplasm] + pmet_r_3195 [cell envelope] → 1-phosphatidyl-1D-myo-inositol 4-phosphate (1-18:1, 2-16:1) [cell envelope] + phosphate [cell envelope] | several | - | INP53 | -
r_2823No2: phosphatidylinositol 4-kinase (1-18:1, 2-16:1), cell envelope (No2) | 0.00010028 prot_P37297 [cytoplasm] + pmet_r_2823 [cell envelope] → H+ [cell envelope] + ADP [cell envelope] + 1-phosphatidyl-1D-myo-inositol 4-phosphate (1-18:1, 2-16:1) [cell envelope] | several | - | STT4 | -
r_3115No2: PI 3-P phosphatase (1-18:1, 2-16:1), cell envelope (No2) | 2.5253e-05 prot_P50942 [cytoplasm] + pmet_r_3115 [cell envelope] → 1-phosphatidyl-1D-myo-inositol (1-18:1, 2-16:1) [cell envelope] + phosphate [cell envelope] | several | - | INP52 | -
r_3115No3: PI 3-P phosphatase (1-18:1, 2-16:1), cell envelope (No3) | 2.5253e-05 prot_Q12271 [cytoplasm] + pmet_r_3115 [cell envelope] → 1-phosphatidyl-1D-myo-inositol (1-18:1, 2-16:1) [cell envelope] + phosphate [cell envelope] | several | - | INP53 | -
r_3179No2: PI 3,5-P2 phosphatase (1-18:1, 2-16:1), cell envelope (No2) | 2.5253e-05 prot_P50942 [cytoplasm] + pmet_r_3179 [cell envelope] → phosphate [cell envelope] + 1-phosphatidyl-1D-myo-inositol 3-phosphate (1-18:1, 2-16:1) [cell envelope] | several | - | INP52 | -
r_3179No3: PI 3,5-P2 phosphatase (1-18:1, 2-16:1), cell envelope (No3) | 2.5253e-05 prot_Q12271 [cytoplasm] + pmet_r_3179 [cell envelope] → phosphate [cell envelope] + 1-phosphatidyl-1D-myo-inositol 3-phosphate (1-18:1, 2-16:1) [cell envelope] | several | - | INP53 | -
arm_r_3180: PI 3,5-P2 phosphatase (1-16:0, 2-18:1), cell envelope (arm) | H2O + 1-phosphatidyl-1D-myo-inositol 3,5-bisphosphate (1-16:0, 2-18:1) → pmet_r_3180 | cell envelope | - | INP51 or INP52 or INP53 | -
r_3180No1: PI 3,5-P2 phosphatase (1-16:0, 2-18:1), cell envelope (No1) | 2.5253e-05 prot_P40559 [cytoplasm] + pmet_r_3180 [cell envelope] → phosphate [cell envelope] + 1-phosphatidyl-1D-myo-inositol 3-phosphate (1-16:0, 2-18:1) [cell envelope] | several | - | INP51 | -
arm_r_3116: PI 3-P phosphatase (1-16:0, 2-18:1), cell envelope (arm) | H2O + 1-phosphatidyl-1D-myo-inositol 3-phosphate (1-16:0, 2-18:1) → pmet_r_3116 | cell envelope | - | INP51 or INP52 or INP53 | -
r_3116No1: PI 3-P phosphatase (1-16:0, 2-18:1), cell envelope (No1) | 2.5253e-05 prot_P40559 [cytoplasm] + pmet_r_3116 [cell envelope] → 1-phosphatidyl-1D-myo-inositol (1-16:0, 2-18:1) [cell envelope] + phosphate [cell envelope] | several | - | INP51 | -
arm_r_2824: phosphatidylinositol 4-kinase (1-16:0, 2-18:1), cell envelope (arm) | ATP + 1-phosphatidyl-1D-myo-inositol (1-16:0, 2-18:1) → pmet_r_2824 | cell envelope | - | LSB6 or STT4 | -
r_2824No1: phosphatidylinositol 4-kinase (1-16:0, 2-18:1), cell envelope (No1) | 0.00010028 prot_P42951 [cytoplasm] + pmet_r_2824 [cell envelope] → H+ [cell envelope] + ADP [cell envelope] + 1-phosphatidyl-1D-myo-inositol 4-phosphate (1-16:0, 2-18:1) [cell envelope] | several | - | LSB6 | -
r_2872No1: PI 4-P 5-kinase (1-16:0, 2-18:1), cell envelope (No1) | ATP [cell envelope] + 1-phosphatidyl-1D-myo-inositol 4-phosphate (1-16:0, 2-18:1) [cell envelope] + 0.00015525 prot_P38994 [cytoplasm] → H+ [cell envelope] + ADP [cell envelope] + 1-phosphatidyl-1D-myo-inositol 4,5-bisphosphate (1-16:0, 2-18:1) [cell envelope] | several | - | MSS4 | -
arm_r_3196: PI 4,5-P2 phosphatase (1-16:0, 2-18:1), cell envelope (arm) | 1-phosphatidyl-1D-myo-inositol 4,5-bisphosphate (1-16:0, 2-18:1) + H2O → pmet_r_3196 | cell envelope | - | INP51 or INP52 or INP53 | -
r_3196No1: PI 4,5-P2 phosphatase (1-16:0, 2-18:1), cell envelope (No1) | 2.5253e-05 prot_P40559 [cytoplasm] + pmet_r_3196 [cell envelope] → 1-phosphatidyl-1D-myo-inositol 4-phosphate (1-16:0, 2-18:1) [cell envelope] + phosphate [cell envelope] | several | - | INP51 | -
arm_r_3148: PI 4-P phosphatase (1-16:0, 2-18:1), cell envelope (arm) | 1-phosphatidyl-1D-myo-inositol 4-phosphate (1-16:0, 2-18:1) + H2O → pmet_r_3148 | cell envelope | - | INP51 or INP52 or INP53 | -
r_3148No1: PI 4-P phosphatase (1-16:0, 2-18:1), cell envelope (No1) | 2.5253e-05 prot_P40559 [cytoplasm] + pmet_r_3148 [cell envelope] → 1-phosphatidyl-1D-myo-inositol (1-16:0, 2-18:1) [cell envelope] + phosphate [cell envelope] | several | - | INP51 | -
r_3148No2: PI 4-P phosphatase (1-16:0, 2-18:1), cell envelope (No2) | 2.5253e-05 prot_P50942 [cytoplasm] + pmet_r_3148 [cell envelope] → 1-phosphatidyl-1D-myo-inositol (1-16:0, 2-18:1) [cell envelope] + phosphate [cell envelope] | several | - | INP52 | -
r_3148No3: PI 4-P phosphatase (1-16:0, 2-18:1), cell envelope (No3) | 2.5253e-05 prot_Q12271 [cytoplasm] + pmet_r_3148 [cell envelope] → 1-phosphatidyl-1D-myo-inositol (1-16:0, 2-18:1) [cell envelope] + phosphate [cell envelope] | several | - | INP53 | -
r_3196No2: PI 4,5-P2 phosphatase (1-16:0, 2-18:1), cell envelope (No2) | 2.5253e-05 prot_P50942 [cytoplasm] + pmet_r_3196 [cell envelope] → 1-phosphatidyl-1D-myo-inositol 4-phosphate (1-16:0, 2-18:1) [cell envelope] + phosphate [cell envelope] | several | - | INP52 | -
r_3196No3: PI 4,5-P2 phosphatase (1-16:0, 2-18:1), cell envelope (No3) | 2.5253e-05 prot_Q12271 [cytoplasm] + pmet_r_3196 [cell envelope] → 1-phosphatidyl-1D-myo-inositol 4-phosphate (1-16:0, 2-18:1) [cell envelope] + phosphate [cell envelope] | several | - | INP53 | -
r_2824No2: phosphatidylinositol 4-kinase (1-16:0, 2-18:1), cell envelope (No2) | 0.00010028 prot_P37297 [cytoplasm] + pmet_r_2824 [cell envelope] → H+ [cell envelope] + ADP [cell envelope] + 1-phosphatidyl-1D-myo-inositol 4-phosphate (1-16:0, 2-18:1) [cell envelope] | several | - | STT4 | -
r_3116No2: PI 3-P phosphatase (1-16:0, 2-18:1), cell envelope (No2) | 2.5253e-05 prot_P50942 [cytoplasm] + pmet_r_3116 [cell envelope] → 1-phosphatidyl-1D-myo-inositol (1-16:0, 2-18:1) [cell envelope] + phosphate [cell envelope] | several | - | INP52 | -
r_3116No3: PI 3-P phosphatase (1-16:0, 2-18:1), cell envelope (No3) | 2.5253e-05 prot_Q12271 [cytoplasm] + pmet_r_3116 [cell envelope] → 1-phosphatidyl-1D-myo-inositol (1-16:0, 2-18:1) [cell envelope] + phosphate [cell envelope] | several | - | INP53 | -
r_3180No2: PI 3,5-P2 phosphatase (1-16:0, 2-18:1), cell envelope (No2) | 2.5253e-05 prot_P50942 [cytoplasm] + pmet_r_3180 [cell envelope] → phosphate [cell envelope] + 1-phosphatidyl-1D-myo-inositol 3-phosphate (1-16:0, 2-18:1) [cell envelope] | several | - | INP52 | -
r_3180No3: PI 3,5-P2 phosphatase (1-16:0, 2-18:1), cell envelope (No3) | 2.5253e-05 prot_Q12271 [cytoplasm] + pmet_r_3180 [cell envelope] → phosphate [cell envelope] + 1-phosphatidyl-1D-myo-inositol 3-phosphate (1-16:0, 2-18:1) [cell envelope] | several | - | INP53 | -
arm_r_3181: PI 3,5-P2 phosphatase (1-16:1, 2-18:1), cell envelope (arm) | H2O + 1-phosphatidyl-1D-myo-inositol 3,5-bisphosphate (1-16:1, 2-18:1) → pmet_r_3181 | cell envelope | - | INP51 or INP52 or INP53 | -
r_3181No1: PI 3,5-P2 phosphatase (1-16:1, 2-18:1), cell envelope (No1) | 2.5253e-05 prot_P40559 [cytoplasm] + pmet_r_3181 [cell envelope] → phosphate [cell envelope] + 1-phosphatidyl-1D-myo-inositol 3-phosphate (1-16:1, 2-18:1) [cell envelope] | several | - | INP51 | -
arm_r_3117: PI 3-P phosphatase (1-16:1, 2-18:1), cell envelope (arm) | H2O + 1-phosphatidyl-1D-myo-inositol 3-phosphate (1-16:1, 2-18:1) → pmet_r_3117 | cell envelope | - | INP51 or INP52 or INP53 | -
r_3117No1: PI 3-P phosphatase (1-16:1, 2-18:1), cell envelope (No1) | 2.5253e-05 prot_P40559 [cytoplasm] + pmet_r_3117 [cell envelope] → 1-phosphatidyl-1D-myo-inositol (1-16:1, 2-18:1) [cell envelope] + phosphate [cell envelope] | several | - | INP51 | -
arm_r_2825: phosphatidylinositol 4-kinase (1-16:1, 2-18:1), cell envelope (arm) | ATP + 1-phosphatidyl-1D-myo-inositol (1-16:1, 2-18:1) → pmet_r_2825 | cell envelope | - | LSB6 or STT4 | -
r_2825No1: phosphatidylinositol 4-kinase (1-16:1, 2-18:1), cell envelope (No1) | 0.00010028 prot_P42951 [cytoplasm] + pmet_r_2825 [cell envelope] → H+ [cell envelope] + ADP [cell envelope] + 1-phosphatidyl-1D-myo-inositol 4-phosphate (1-16:1, 2-18:1) [cell envelope] | several | - | LSB6 | -
r_2873No1: PI 4-P 5-kinase (1-16:1, 2-18:1), cell envelope (No1) | ATP [cell envelope] + 1-phosphatidyl-1D-myo-inositol 4-phosphate (1-16:1, 2-18:1) [cell envelope] + 0.00015525 prot_P38994 [cytoplasm] → H+ [cell envelope] + ADP [cell envelope] + 1-phosphatidyl-1D-myo-inositol 4,5-bisphosphate (1-16:1, 2-18:1) [cell envelope] | several | - | MSS4 | -
arm_r_3197: PI 4,5-P2 phosphatase (1-16:1, 2-18:1), cell envelope (arm) | 1-phosphatidyl-1D-myo-inositol 4,5-bisphosphate (1-16:1, 2-18:1) + H2O → pmet_r_3197 | cell envelope | - | INP51 or INP52 or INP53 | -
r_3197No1: PI 4,5-P2 phosphatase (1-16:1, 2-18:1), cell envelope (No1) | 2.5253e-05 prot_P40559 [cytoplasm] + pmet_r_3197 [cell envelope] → 1-phosphatidyl-1D-myo-inositol 4-phosphate (1-16:1, 2-18:1) [cell envelope] + phosphate [cell envelope] | several | - | INP51 | -